Solute transport > primary active transport > V-type ATPase complex > membrane V0 subcomplex > subunit c
Elaeis guineensis, MapMan bin assignment (PLAZA 5.0)

Identifier: 24.1.1.1.2
Parent bin: Solute transport > primary active transport > V-type ATPase complex > membrane V0 subcomplex

Genes assigned to this bin (10):
- p5.00_sc00002_p0406
- p5.00_sc00022_p0077
- p5.00_sc00043_p0100
- p5.00_sc00039_p0035
- p5.00_sc00105_p0052
- p5.00_sc00012_p0169
- p5.00_sc33401_p0001
- p5.00_sc00104_p0004
- p5.00_sc00271_p0008
- p5.00_sc00080_p0098
